Organism: Haloterrigena alkaliphila. Proteins placed by automatic annotation (unreviewed entries).

Member: GTP 3',8-cyclase (EC 4.1.99.22). Genes: moaA (J0X25_18625, A0A8A2VBC8)
  GTP + AH2 + S-adenosyl-L-methionine = (8S)-3',8-cyclo-7,8-dihydroguanosine 5'-triphosphate + 5'-deoxyadenosine + L-methionine + A + H(+) [RHEA:49576]
Member: cyclic pyranopterin monophosphate synthase (EC 4.6.1.17). Genes: moaC (J0X25_00520, A0A8A2VGG0)
  (8S)-3',8-cyclo-7,8-dihydroguanosine 5'-triphosphate = cyclic pyranopterin phosphate + diphosphate [RHEA:49580]
Other members. Genes: J0X25_04530 (A0A8A2VFZ8), J0X25_03920 (A0A8A2VIC2)

Pathway: molybdopterin biosynthesis (cofactor biosynthesis) in Haloterrigena alkaliphila.
